[NiFe] hydrogenase maturation in Alkalilimnicola ehrlichii MLHE-1

Class: Protein modification. Proteins placed by automatic annotation (unreviewed entries).

Member. Genes: Mlg_2017 (Q0A728)
  C-terminal L-cysteinyl-[HypE protein] + carbamoyl phosphate + ATP + H2O = C-terminal S-carboxamide-L-cysteinyl-[HypE protein] + AMP + phosphate + diphosphate + H(+) [RHEA:55636]
